L-lysine degradation via saccharopine pathway in Thelohanellus kitauei

Class: Amino-acid degradation. Proteins placed by automatic annotation (unreviewed entries).

Other members. Genes: RF11_09604 (A0A0C2J9C8)
